Organism: Solanum lycopersicum
Source: MapMan bin assignment (MapMan store resource 539)

Genes assigned to this bin (6):
LOC101246327 LOC101254229 LOC101258970 LOC101263257 LOC101266861 Solyc09g031700

MapMan bin: Solute transport > carrier-mediated transport > MFS superfamily > phosphate transporter (PHT4)
Identifier: 24.2.2.7
Parent bin: Solute transport > carrier-mediated transport > MFS superfamily
